Coenzyme A biosynthesis in Candidatus Frankia alpina

Class: Cofactor biosynthesis. Proteins placed by automatic annotation (unreviewed entries).

Sub-pathway: CoA from (R)-pantothenate
Step 1 of 5: pantothenate kinase (EC 2.7.1.33). Genes: coaX (E7Y31_03430, A0A4V3Z802)
  (R)-pantothenate + ATP = (R)-4'-phosphopantothenate + ADP + H(+) [RHEA:16373]
Step 3 of 5: phosphopantothenoylcysteine decarboxylase (EC 4.1.1.36); phosphopantothenate--cysteine ligase (CTP) (EC 6.3.2.5). Genes: coaBC (E7Y31_04145, A0A4S5ET52)
  N-[(R)-4-phosphopantothenoyl]-L-cysteine + H(+) = (R)-4'-phosphopantetheine + CO2 [RHEA:16793]
  (R)-4'-phosphopantothenate + L-cysteine + CTP = N-[(R)-4-phosphopantothenoyl]-L-cysteine + CMP + diphosphate + H(+) [RHEA:19397]
Step 4 of 5: pantetheine-phosphate adenylyltransferase (EC 2.7.7.3). Genes: coaD (E7Y31_00060, A0A4S5EUV0)
  (R)-4'-phosphopantetheine + ATP + H(+) = 3'-dephospho-CoA + diphosphate [RHEA:19801]
Step 5 of 5: dephospho-CoA kinase (EC 2.7.1.24). Genes: coaE (E7Y31_01865, A0A4S5EU94)
  3'-dephospho-CoA + ATP = ADP + CoA + H(+) [RHEA:18245]
